Organism: Panicum hallii
Source: MapMan bin assignment (PLAZA 5.0)

Genes assigned to this bin (1):
- Pahal.5G418200

MapMan bin: Cell cycle organisation > organellar DNA replication > DNA gyrase complex > subunit B
Identifier: 13.5.3.2
Parent bin: Cell cycle organisation > organellar DNA replication > DNA gyrase complex
